A KEGG organism pathway
Organism: Lysinibacter sp. HNR (Prokaryotes > Bacteria > Actinomycetota > Lysinibacter)
Projected from a reference pathway through KEGG orthologs, so not all of it need apply to this organism.
Only part of this genome's gene assignments is listed here.

## Reaction sequence 1
1. L-Aspartate => 4-Phospho-L-aspartate. ATP + L-Aspartate <=> ADP + 4-Phospho-L-aspartate (R00480, EC 2.7.2.4). Catalysed by aspartate kinase: FrondiHNR_11695.
2. 4-Phospho-L-aspartate => L-Aspartate 4-semialdehyde. L-Aspartate 4-semialdehyde + Orthophosphate + NADP+ <=> 4-Phospho-L-aspartate + NADPH + H+ (R02291, EC 1.2.1.11). Catalysed by aspartate-semialdehyde dehydrogenase: FrondiHNR_11690.
3. L-Aspartate 4-semialdehyde => (2S,4S)-4-Hydroxy-2,3,4,5-tetrahydrodipicolinate. L-Aspartate 4-semialdehyde + Pyruvate <=> (2S,4S)-4-Hydroxy-2,3,4,5-tetrahydrodipicolinate + H2O (R10147, EC 4.3.3.7). Catalysed by 4-hydroxy-tetrahydrodipicolinate synthase: dapA (FrondiHNR_04940).
4. (2S,4S)-4-Hydroxy-2,3,4,5-tetrahydrodipicolinate => 2,3,4,5-Tetrahydrodipicolinate. 2,3,4,5-Tetrahydrodipicolinate + NAD+ + H2O <=> (2S,4S)-4-Hydroxy-2,3,4,5-tetrahydrodipicolinate + NADH + H+ (R04198, EC 1.17.1.8). Catalysed by 4-hydroxy-tetrahydrodipicolinate reductase: dapB (FrondiHNR_04915). Alternatively: 2,3,4,5-Tetrahydrodipicolinate + NADP+ + H2O <=> (2S,4S)-4-Hydroxy-2,3,4,5-tetrahydrodipicolinate + NADPH + H+ (R04199, EC 1.17.1.8). Catalysed by 4-hydroxy-tetrahydrodipicolinate reductase: dapB.
5. 2,3,4,5-Tetrahydrodipicolinate => N-Succinyl-2-L-amino-6-oxoheptanedioate. Succinyl-CoA + 2,3,4,5-Tetrahydrodipicolinate + H2O <=> CoA + N-Succinyl-2-L-amino-6-oxoheptanedioate (R04365, EC 2.3.1.117). Catalysed by 2,3,4,5-tetrahydropyridine-2,6-dicarboxylate N-succinyltransferase: dapD (FrondiHNR_05505).
6. N-Succinyl-2-L-amino-6-oxoheptanedioate <=> N-Succinyl-LL-2,6-diaminoheptanedioate. N-Succinyl-LL-2,6-diaminoheptanedioate + 2-Oxoglutarate <=> N-Succinyl-2-L-amino-6-oxoheptanedioate + L-Glutamate (R04475, EC 2.6.1.17). Catalysed by acetylornithine/N-succinyldiaminopimelate aminotransferase: FrondiHNR_03190.
7. N-Succinyl-LL-2,6-diaminoheptanedioate => LL-2,6-Diaminoheptanedioate. N-Succinyl-LL-2,6-diaminoheptanedioate + H2O <=> Succinate + LL-2,6-Diaminoheptanedioate (R02734, EC 3.5.1.18). Catalysed by succinyl-diaminopimelate desuccinylase: dapE (FrondiHNR_05510).
8. LL-2,6-Diaminoheptanedioate <=> meso-2,6-Diaminoheptanedioate (R02735, EC 5.1.1.7). Catalysed by diaminopimelate epimerase: dapF (FrondiHNR_05030).
9. meso-2,6-Diaminoheptanedioate => L-Lysine. meso-2,6-Diaminoheptanedioate <=> L-Lysine + CO2 (R00451, EC 4.1.1.20). Catalysed by diaminopimelate decarboxylase: lysA (FrondiHNR_09165).

## Further reactions
- meso-2,6-Diaminoheptanedioate => UDP-N-acetylmuramoyl-L-alanyl-gamma-D-glutamyl-meso-2,6-diaminopimelate. ATP + UDP-N-acetylmuramoyl-L-alanyl-D-glutamate + meso-2,6-Diaminoheptanedioate <=> ADP + Orthophosphate + UDP-N-acetylmuramoyl-L-alanyl-gamma-D-glutamyl-meso-2,6-diaminopimelate (R02788, EC 6.3.2.13). Catalysed by UDP-N-acetylmuramoyl-L-alanyl-D-glutamate--2,6-diaminopimelate ligase: FrondiHNR_07870.
- UDP-N-acetylmuramoyl-L-alanyl-gamma-D-glutamyl-meso-2,6-diaminopimelate => UDP-N-acetylmuramoyl-L-alanyl-D-glutamyl-6-carboxy-L-lysyl-D-alanyl-D-alanine. ATP + UDP-N-acetylmuramoyl-L-alanyl-gamma-D-glutamyl-meso-2,6-diaminopimelate + D-Alanyl-D-alanine <=> ADP + Orthophosphate + UDP-N-acetylmuramoyl-L-alanyl-D-glutamyl-6-carboxy-L-lysyl-D-alanyl-D-alanine (R04617, EC 6.3.2.10). Catalysed by UDP-N-acetylmuramoyl-tripeptide--D-alanyl-D-alanine ligase: murF (FrondiHNR_08275).
- L-Homoserine <=> L-Aspartate 4-semialdehyde. L-Homoserine + NAD+ <=> L-Aspartate 4-semialdehyde + NADH + H+ (R01773, EC 1.1.1.3). Catalysed by homoserine dehydrogenase: FrondiHNR_09160.
- L-Homoserine <=> L-Aspartate 4-semialdehyde. L-Homoserine + NADP+ <=> L-Aspartate 4-semialdehyde + NADPH + H+ (R01775, EC 1.1.1.3). Catalysed by homoserine dehydrogenase: FrondiHNR_09160.

Name of this pathway: Lysine biosynthesis - Lysinibacter sp. HNR
KEGG pathway lyh00300
Class: Metabolism > Amino acid metabolism

## Modules complete in this genome
- Lysine biosynthesis, succinyl-DAP pathway, aspartate => lysine (M00016)
